# Chromatin organisation > DNA methylation > RNA-independent DNA methylation > DNA methyltransferase (MET)

Organism: Schrenkiella parvula
Source: MapMan bin assignment (PLAZA 5.0)

Genes assigned to this bin (2):
- Sp2g19890
- Sp4g01970

Identifier: 12.5.2.2
Parent bin: Chromatin organisation > DNA methylation > RNA-independent DNA methylation
